Pathway: Protein export - Yersinia similis
KEGG pathway ysi03060
Organism: Yersinia similis (Prokaryotes > Bacteria > Enterobacteria > Yersinia)
Genes are placed on KEGG's reference pathway by orthology. The organism may not use every step.
Class: Genetic Information Processing > Folding, sorting and degradation

## Genes
secY (BF17_06140): preprotein translocase subunit SecY [K03076]
secE (BF17_09475): preprotein translocase subunit SecE [K03073]
secG (BF17_10635): preprotein translocase subunit SecG [K03075]
secD (BF17_13055): preprotein translocase subunit SecD [K03072]
BF17_13060: preprotein translocase subunit SecF [K03074]
yajC (BF17_13050): preprotein translocase subunit YajC [K03210]
BF17_07680: membrane protein insertase [K03217]
secA (BF17_11775): preprotein translocase subunit SecA [K03070; EC 7.4.2.8]
BF17_08255: preprotein translocase subunit SecB [K03071]
BF17_11770: Secretion monitor [K13301]
BF17_12540: signal recognition particle [K03106; EC 3.6.5.4]
BF17_09155: cell division protein FtsY [K03110]
BF17_09340: preprotein translocase subunit TatA [K03116]
BF17_09345: preprotein translocase subunit TatB [K03117]
BF17_09350: twin-arginine protein translocation system subunit TatC [K03118]
BF17_14000: preprotein translocase subunit TatE [K03425]
BF17_00845: signal peptidase I [K03100; EC 3.4.21.89]
lspA (BF17_11370): lipoprotein signal peptidase [K03101; EC 3.4.23.36]
